CDP-diacylglycerol biosynthesis in Corynebacterium sanguinis

Class: Phospholipid metabolism. Proteins placed by automatic annotation (unreviewed entries).

Sub-pathway: CDP-diacylglycerol from sn-glycerol 3-phosphate
Step 3 of 3: phosphatidate cytidylyltransferase (EC 2.7.7.41). Genes: H0H28_09170 (A0A6C1U0E8)
  a 1,2-diacyl-sn-glycero-3-phosphate + CTP + H(+) = a CDP-1,2-diacyl-sn-glycerol + diphosphate [RHEA:16229]
